L-arginine biosynthesis in Photorhabdus temperata J3

Class: Amino-acid biosynthesis. Proteins placed by automatic annotation (unreviewed entries).

Sub-pathway: L-ornithine from N(2)-acetyl-L-ornithine (linear)
Step 1 of 1: acetylornithine deacetylase (EC 3.5.1.16). Genes: argE (O185_10130, U7R3E4)
  N(2)-acetyl-L-ornithine + H2O = L-ornithine + acetate [RHEA:15941]

Sub-pathway: N(2)-acetyl-L-ornithine from L-glutamate
Step 1 of 4: amino-acid N-acetyltransferase (EC 2.3.1.1). Genes: argA (O185_00215, U7R8K7)
  L-glutamate + acetyl-CoA = N-acetyl-L-glutamate + CoA + H(+) [RHEA:24292]
Step 2 of 4: acetylglutamate kinase (EC 2.7.2.8). Genes: argB (O185_10140, U7QYU6)
  N-acetyl-L-glutamate + ATP = N-acetyl-L-glutamyl 5-phosphate + ADP [RHEA:14629]
Step 3 of 4: N-acetyl-gamma-glutamyl-phosphate reductase (EC 1.2.1.38). Genes: argC (O185_10135, U7R127)
  N-acetyl-L-glutamate 5-semialdehyde + phosphate + NADP(+) = N-acetyl-L-glutamyl 5-phosphate + NADPH + H(+) [RHEA:21588]
Step 4 of 4: acetylornithine transaminase (EC 2.6.1.11); succinyldiaminopimelate transaminase (EC 2.6.1.17). Genes: argD (O185_21770, U7QV83), argD (O185_06870, U7R4U3)
  N(2)-acetyl-L-ornithine + 2-oxoglutarate = N-acetyl-L-glutamate 5-semialdehyde + L-glutamate [RHEA:18049]
  N-succinyl-(2S,6S)-2,6-diaminopimelate + 2-oxoglutarate = (S)-2-succinylamino-6-oxoheptanedioate + L-glutamate [RHEA:11960]

Sub-pathway: carbamoyl phosphate from bicarbonate
Step 1 of 1: carbamoyl-phosphate synthase (glutamine-hydrolyzing) (EC 6.3.5.5). Genes: carA (O185_07830, U7R0Z9)
  hydrogencarbonate + L-glutamine + 2 ATP + H2O = carbamoyl phosphate + L-glutamate + 2 ADP + phosphate + 2 H(+) [RHEA:18633]
  L-glutamine + H2O = L-glutamate + NH4(+) [RHEA:15889]
Step 1 of 1: carbamoyl-phosphate synthase (glutamine-hydrolyzing) (EC 6.3.5.5); carbamoyl-phosphate synthase (ammonia) (EC 6.3.4.16). Genes: carB (O185_07835, U7QZZ7)
  hydrogencarbonate + L-glutamine + 2 ATP + H2O = carbamoyl phosphate + L-glutamate + 2 ADP + phosphate + 2 H(+) [RHEA:18633]
  hydrogencarbonate + NH4(+) + 2 ATP = carbamoyl phosphate + 2 ADP + phosphate + 2 H(+) [RHEA:18029]

Sub-pathway: L-arginine from L-ornithine and carbamoyl phosphate
Step 2 of 3: argininosuccinate synthase (EC 6.3.4.5). Genes: argG (O185_10145, U7QYQ3)
  L-citrulline + L-aspartate + ATP = 2-(N(omega)-L-arginino)succinate + AMP + diphosphate + H(+) [RHEA:10932]
Step 3 of 3: argininosuccinate lyase (EC 4.3.2.1). Genes: argH (O185_10150, U7R119), argH (O185_02765, U7R6Z1)
  2-(N(omega)-L-arginino)succinate = fumarate + L-arginine [RHEA:24020]

Not placed at a step:
Other members. Genes: O185_06775 (U7R305), O185_02775 (U7R3R0), argR (O185_00880, U7R5R3)
